Organism: Punica granatum
Source: MapMan bin assignment (PLAZA 5.0)

Genes assigned to this bin (4):
PGR004G1110, PGR004G1584, PGR119G0803, PGR119G1987

MapMan bin: Nutrient uptake > phosphorus assimilation > phosphate homeostasis > E3 ubiquitin ligase (NLA)
Identifier: 25.3.3.2
Parent bin: Nutrient uptake > phosphorus assimilation > phosphate homeostasis
